Organism: Sus scrofa
Source: Rat Genome Database Pathway Ontology annotations
Evidence codes: ISO sequence orthology

Genes annotated directly: ISO from SMPDB (25):
- AKR1C1 (aldo-keto reductase family 1, member C1)
- ALOX12 (arachidonate 12-lipoxygenase, 12S type)
- ALOX12B (arachidonate 12-lipoxygenase, 12R type)
- ALOX15 (arachidonate 15-lipoxygenase)
- ALOX15B (arachidonate 15-lipoxygenase type B)
- ALOX5 (arachidonate 5-lipoxygenase)
- CYP2B6B (cytochrome P450 family 2 subfamily B member 6B)
- CYP2E1 (cytochrome P450 family 2 subfamily E member 1)
- CYP2U1 (cytochrome P450 family 2 subfamily U member 1)
- EPHX2 (epoxide hydrolase 2)
- GPX1 (glutathione peroxidase 1)
- LOC110255237 (cytochrome P450 4F3)
- LOC110256483 (carbonyl reductase [NADPH] 1-like)
- LOC110259329 (cytochrome P450 4F3)
- LOC110261221 (cytochrome P450 2J2)
- LTA4H (leukotriene A4 hydrolase)
- LTC4S (leukotriene C4 synthase)
- PLA2G4B (phospholipase A2 group IVB)
- PRXL2B (peroxiredoxin like 2B)
- PTGDS (prostaglandin D2 synthase)
- PTGES (prostaglandin E synthase)
- PTGIS (prostaglandin I2 synthase)
- PTGS1 (prostaglandin-endoperoxide synthase 1)
- PTGS2 (prostaglandin-endoperoxide synthase 2)
- TBXAS1 (thromboxane A synthase 1)

Pathway: diclofenac pharmacodynamics pathway
The pathway of diclofenac-target interaction and of the biochemical or physiological responses to drug. The drug is used for the treatment of various joint diseases and in pain management. Genetic variations can cause differences in the response of the organism to the drug.
Identifier: PW:0002087
Parent terms: is a diclofenac drug pathway
